# Virion - Human immunodeficiency virus - Hetaerina americana (American ruby spot damselfly)
KEGG pathway hamr03260
Organism: Hetaerina americana (American ruby spot damselfly) (Eukaryotes > Animals > Insects > other Insecta)
Derived from the reference map by orthology, which does not show that the pathway is active here.
Class: Genetic Information Processing > Information processing in viruses

[Genes]
- 139698003
